Riboflavin biosynthesis in Fuscibacter oryzae

Class: Cofactor biosynthesis. Proteins placed by automatic annotation (unreviewed entries).

Sub-pathway: 2-hydroxy-3-oxobutyl phosphate from D-ribulose 5-phosphate
Step 1 of 1: 3,4-dihydroxy-2-butanone-4-phosphate synthase (EC 4.1.99.12). Genes: ribB (JI744_17825, A0A8J7SXG4)
  D-ribulose 5-phosphate = (2S)-2-hydroxy-3-oxobutyl phosphate + formate + H(+) [RHEA:18457]

Sub-pathway: 5-amino-6-(D-ribitylamino)uracil from GTP
Step 1 of 4: GTP cyclohydrolase II (EC 3.5.4.25). Genes: ribA (JI744_16165, A0A8J7SWG7)
  GTP + 4 H2O = 2,5-diamino-6-hydroxy-4-(5-phosphoribosylamino)-pyrimidine + formate + 2 phosphate + 3 H(+) [RHEA:23704]
Step 2 of 4: diaminohydroxyphosphoribosylaminopyrimidine deaminase (EC 3.5.4.26); 5-amino-6-(5-phosphoribosylamino)uracil reductase (EC 1.1.1.193). Genes: ribD (JI744_04105, A0A8J7MNW8)
  2,5-diamino-6-hydroxy-4-(5-phosphoribosylamino)-pyrimidine + H2O + H(+) = 5-amino-6-(5-phospho-D-ribosylamino)uracil + NH4(+) [RHEA:21868]
  5-amino-6-(5-phospho-D-ribitylamino)uracil + NADP(+) = 5-amino-6-(5-phospho-D-ribosylamino)uracil + NADPH + H(+) [RHEA:17845]

Sub-pathway: riboflavin from 2-hydroxy-3-oxobutyl phosphate and 5-amino-6-(D-ribitylamino)uracil
Step 1 of 2: 6,7-dimethyl-8-ribityllumazine synthase (EC 2.5.1.78). Genes: ribH (JI744_16540, A0A8J7MR50), ribH (JI744_17830, A0A8J7MW91)
  (2S)-2-hydroxy-3-oxobutyl phosphate + 5-amino-6-(D-ribitylamino)uracil = 6,7-dimethyl-8-(1-D-ribityl)lumazine + phosphate + 2 H2O + H(+) [RHEA:26152]
